Organism: Gallus gallus

Ligands in cell-cell communication lists:
AMH: listed by ConnectomeDB2025; inferred from the human pair; PMID 8596488
AREG: listed by ConnectomeDB2025; inferred from the human pair; PMID 10085134, 2466334
BTC: listed by ConnectomeDB2025; inferred from the human pair; PMID 21897861, 8144591, 9528863
CCN2: listed by ConnectomeDB2025; inferred from the human pair; PMID 23929714
DCN (Decorin): listed by ConnectomeDB2025; inferred from the human pair; PMID 12105206, 9988678
EFEMP1: listed by ConnectomeDB2025; inferred from the human pair; PMID 19804359
EGF: listed by ConnectomeDB2025; inferred from the human pair; PMID 10348342, 10788520, 11228164, 12093292, 12297050, 12620237, 15620700, 16274239, 6289330, 9837959
EPGN (Epigen): listed by ConnectomeDB2025; inferred from the human pair; PMID 28988771
EREG: listed by ConnectomeDB2025; inferred from the human pair; PMID 9419975
GPNMB: listed by ConnectomeDB2025; inferred from the human pair; PMID 33706413
HBEGF (Proheparin-binding EGF-like growth factor): listed by ConnectomeDB2025; inferred from the human pair; PMID 11228164, 12725245, 9135143
L1CAM: listed by ConnectomeDB2025; inferred from the human pair; PMID 22815787
LOC101749216: listed by ConnectomeDB2025; inferred from the human pair; PMID 21368222
LRIG1: listed by ConnectomeDB2025; inferred from the human pair; PMID 16847455
LRIG2: listed by ConnectomeDB2025; inferred from the human pair; PMID 25353163
MIF (Macrophage migration inhibitory factor): listed by ConnectomeDB2025; inferred from the human pair; PMID 26280537
NRG3: listed by ConnectomeDB2025; inferred from the human pair; PMID 9772300
PLA2G2A: listed by ConnectomeDB2025; inferred from the human pair; PMID 28440478
RNASE6: listed by ConnectomeDB2025; inferred from the human pair; PMID 29606349
S100A4: listed by ConnectomeDB2025; inferred from the human pair; PMID 30083275
ST6GAL1 (Beta-galactoside alpha-2,6-sialyltransferase 1): listed by ConnectomeDB2025; inferred from the human pair; PMID 29402301
TGFA: listed by ConnectomeDB2025; inferred from the human pair; PMID 12297049, 3018723
TNC (Tenascin): listed by ConnectomeDB2025; inferred from the human pair; PMID 11470832
WNT9A (Protein Wnt-9a): listed by ConnectomeDB2025; inferred from the human pair; PMID 31110287

Receptor: EGFR
Protein name: Epidermal growth factor receptor (Fragment)